Pathway: Methane metabolism - Spirosoma radiotolerans
KEGG pathway srd00680
Organism: Spirosoma radiotolerans (Prokaryotes > Bacteria > Bacteroidota > Spirosoma)
Genes are placed on KEGG's reference pathway by orthology. The organism may not use every step.
Only part of this genome's gene assignments is listed here.
Class: Metabolism > Energy metabolism

[Coenzyme M biosynthesis (module M00358, partly present)]
1) Phosphoenolpyruvate => (2R)-O-Phospho-3-sulfolactate. (2R)-O-Phospho-3-sulfolactate <=> Sulfite + Phosphoenolpyruvate (R07476, EC 4.4.1.19). Catalysed by phosphosulfolactate synthase: SD10_06655.
2) (2R)-O-Phospho-3-sulfolactate => (2R)-3-Sulfolactate. (2R)-O-Phospho-3-sulfolactate + H2O <=> (2R)-3-Sulfolactate + Orthophosphate (R05789, EC 3.1.3.71). Catalysed by 2-phosphosulfolactate phosphatase: SD10_23910.
3) (2R)-3-Sulfolactate => 3-Sulfopyruvate. (2R)-3-Sulfolactate + NAD+ <=> 3-Sulfopyruvate + NADH + H+ (R07136, EC 1.1.1.37). Catalysed by malate dehydrogenase: SD10_24280.
4) 3-Sulfopyruvate => Sulfoacetaldehyde. Reaction R05774.
5) Sulfoacetaldehyde => Coenzyme M. Reaction R09153.

[Serine biosynthesis, glycerate-3P => serine (module M00020, partly present)]
1) 3-Phospho-D-glycerate => 3-Phosphonooxypyruvate. 3-Phospho-D-glycerate + NAD+ <=> 3-Phosphonooxypyruvate + NADH + H+ (R01513, EC 1.1.1.95). Catalysed by D-3-phosphoglycerate dehydrogenase / 2-oxoglutarate reductase: SD10_05170, SD10_18025.
2) 3-Phosphonooxypyruvate => O-Phospho-L-serine. O-Phospho-L-serine + 2-Oxoglutarate <=> 3-Phosphonooxypyruvate + L-Glutamate (R04173, EC 2.6.1.52). Catalysed by phosphoserine aminotransferase: SD10_09695, SD10_18030.
3) O-Phospho-L-serine => L-Serine. Reaction R00582.

[Formaldehyde assimilation, ribulose monophosphate pathway (module M00345, partly present)]
1) D-Ribulose 5-phosphate + Formaldehyde => D-arabino-Hex-3-ulose 6-phosphate. Reaction R05338.
2) D-arabino-Hex-3-ulose 6-phosphate => D-Fructose 6-phosphate. Reaction R05339.
3) D-Fructose 6-phosphate => D-Fructose 1,6-bisphosphate. ATP + D-Fructose 6-phosphate <=> ADP + D-Fructose 1,6-bisphosphate (R00756, EC 2.7.1.11). Catalysed by 6-phosphofructokinase 1: SD10_02465.
4) D-Fructose 1,6-bisphosphate <=> D-Glyceraldehyde 3-phosphate. D-Fructose 1,6-bisphosphate <=> Glycerone phosphate + D-Glyceraldehyde 3-phosphate (R01068, EC 4.1.2.13). Catalysed by fructose-bisphosphate aldolase, class II: SD10_04630.

[Further reactions]
* Glycine => L-Serine. 5,10-Methylenetetrahydrofolate + Glycine + H2O <=> Tetrahydrofolate + L-Serine (R00945, EC 2.1.2.1). Catalysed by glycine hydroxymethyltransferase: glyA (SD10_00370).
* Hydroxypyruvate => D-Glycerate. D-Glycerate + NAD+ <=> Hydroxypyruvate + NADH + H+ (R01388, EC 1.1.1.29). Catalysed by glycerate dehydrogenase: SD10_22235.
* 2-Phospho-D-glycerate <=> Phosphoenolpyruvate. 2-Phospho-D-glycerate <=> Phosphoenolpyruvate + H2O (R00658, EC 4.2.1.11). Catalysed by enolase 1/2/3: eno (SD10_00145).
* Oxaloacetate => (S)-Malate. (S)-Malate + NAD+ <=> Oxaloacetate + NADH + H+ (R00342, EC 1.1.1.37). Catalysed by malate dehydrogenase: SD10_24280.
* Coenzyme M 7-mercaptoheptanoylthreonine-phosphate heterodisulfide => Coenzyme B + Coenzyme M. Coenzyme M 7-mercaptoheptanoylthreonine-phosphate heterodisulfide + Dihydromethanophenazine <=> Coenzyme B + Coenzyme M + Methanophenazine (R04540, EC 1.8.98.1). Catalysed by heterodisulfide reductase subunit D: SD10_26905.
* Acetate <=> Acetyl-CoA. ATP + Acetate + CoA <=> AMP + Diphosphate + Acetyl-CoA (R00235, EC 6.2.1.1). Catalysed by acetyl-CoA synthetase: SD10_15500.
* L-Serine => 5,10-Methylenetetrahydromethanopterin. L-Serine + 5,6,7,8-Tetrahydromethanopterin <=> 5,10-Methylenetetrahydromethanopterin + Glycine + H2O (R09099, EC 2.1.2.1). Catalysed by glycine hydroxymethyltransferase: glyA.
* 2-Phospho-D-glycerate <=> 3-Phospho-D-glycerate (R01518, EC 5.4.2.11, 5.4.2.12). Catalysed by 2,3-bisphosphoglycerate-dependent phosphoglycerate mutase: SD10_06265; 2,3-bisphosphoglycerate-independent phosphoglycerate mutase: SD10_00160.
* S-(Hydroxymethyl)glutathione => S-Formylglutathione. S-(Hydroxymethyl)glutathione + NAD+ <=> S-Formylglutathione + NADH + H+ (R06983, EC 1.1.1.284). Catalysed by S-(hydroxymethyl)glutathione dehydrogenase / alcohol dehydrogenase: SD10_00115.
